A KEGG organism pathway
Organism: Ferrigenium straubiae (Prokaryotes > Bacteria > Betaproteobacteria > Ferrigenium)
The steps and any description are KEGG's general ones. This genome's genes are matched to them by orthology.
Only part of this genome's gene assignments is listed here.

Reactions:
  L-Tyrosine <=> 3-(4-Hydroxyphenyl)pyruvate. L-Tyrosine + 2-Oxoglutarate <=> 3-(4-Hydroxyphenyl)pyruvate + L-Glutamate (R00734, EC 2.6.1.9). Catalysed by histidinol-phosphate aminotransferase: hisC (ACRRNM_01050), hisC (ACRRNM_08305).

The pathway described above: Tyrosine metabolism - Ferrigenium straubiae
KEGG pathway fst00350
Class: Metabolism > Amino acid metabolism
